Reactions with no subsystem in Allisonella histaminiformans (metagenomic species pangenome msp_1114) (part 1 of 2)
Subsystem of Gut microbiome atlas model msp_1114, a genome-scale metabolic model of Allisonella histaminiformans (metagenomic species pangenome msp_1114). It holds 386 reactions.

- 2 Melitose ⇌ Sucrose + 1F-alpha-D-Galactosylraffinose in the cytosol. Raffinose:raffinose alpha-D-galactosyltransferase (EC 2.4.1.166), no gene assigned.
- Phosphate + PPi → H2O + Triphosphate in the cytosol. Triphosphate phosphohydrolase (EC 3.6.1.25, 3.6.1.1), no gene assigned.
- ADP + H+ + Triphosphate → ATP + PPi in the cytosol. ATP:polyphosphate phosphotransferase (EC 2.7.4.1), no gene assigned.
- AMP + H+ + Triphosphate ⇌ ADP + PPi in the cytosol. adenylate kinase (Inorganic triphosphate) (EC 2.7.4.3), no gene assigned.
- H2O + Adenosine 3-5-bisphosphate → Phosphate + AMP + H+ in the cytosol. Adenosine 3',5'-bisphosphate 3'(2')-phosphohydrolase (EC 3.1.3.7), no gene assigned.
- NH3 + S-Inosyl-L-homocysteine → H2O + S-Adenosyl-homocysteine + H+ in the cytosol. S-Adenosyl-L-homocysteine aminohydrolase (EC 3.5.4.28), no gene assigned.
- 2 S-Adenosyl-L-methionine + 2 H+ + Uroporphyrin III ⇌ 2 S-Adenosyl-homocysteine + Sirohydrochlorin in the cytosol. S-Adenosyl-L-methionine:uroporphyrin-III C-methyltransferase (EC 2.1.1.107), no gene assigned.
- 2 S-Adenosyl-L-methionine + UroporphyrinogenIII ⇌ 2 S-Adenosyl-homocysteine + 4 H+ + Sirohydrochlorin in the cytosol. uroporphyrinogen methyltransferase (EC 2.1.1.107), no gene assigned.
- Fe2+ + Sirohydrochlorin ⇌ 2 H+ + Siroheme in the cytosol. sirohydrochlorin ferrochelatase, no gene assigned.
- 54.613 H2O + 59.98 ATP + 0.001787 NAD + 4.5e-05 NADH + 0.000335 NADPH + 0.000112 NADP + 0.000168 CoA + 0.01128 NH3 + 0.000223 FAD + 0.000223 Pyridoxal phosphate + 0.000223 S-Adenosyl-L-methionine + 0.000279 Acetyl-CoA + 0.2557 L-Glutamate + 0.000223 Heme + 0.003008 Mn2+ + 0.5953 Glycine + 0.003008 Zn2+ + 0.4991 L-Alanine + 0.2091 GTP + 0.3334 L-Lysine + 0.2342 L-Aspartate + 0.000223 GSH + 0.00376 Sulfate + 0.2874 L-Arginine + 0.1298 CTP + 0.2557 L-Glutamine + 0.2097 L-Serine + 0.000223 TPP + 0.003008 Cu2+ + 0.1493 L-Methionine + 0.1401 UTP + 0.004512 Ca2+ + 0.05523 L-Tryptophan + 0.18 L-Phenylalanine + 0.134 L-Tyrosine + 3.1e-05 Malonyl-CoA + 9.8e-05 Succinyl-CoA + 0.08899 L-Cysteine + 0.000223 Tetrahydrofolate + 0.004512 Cl- + 0.4378 L-Leucine + 0.02481 dATP + 0.03327 Putrescine + 0.0921 L-Histidine + 0.000223 5-10-Methylenetetrahydrofolate + 0.2148 L-Proline + 0.2342 L-Asparagine + 0.003008 Co2+ + 0.4119 L-Valine + 0.2465 L-Threonine + 0.000223 10-Formyltetrahydrofolate + 0.000223 Chorismate + 0.000223 Riboflavin + 0.02561 dGTP + 0.007519 Mg + 0.006744 Spermidine + 0.2823 L-Isoleucine + 0.000223 5-Methyltetrahydrofolate + 0.02561 dCTP + 0.02481 TTP + 0.000223 Siroheme + 5.5e-05 Bactoprenyl diphosphate + 0.006767 Fe2+ + 0.006767 fe3 + 0.001345 two linked disacharide tripeptide murein units (uncrosslinked, middle of chain) + 0.000605 two disacharide linked murein units, tripeptide crosslinked tetrapeptide (A2pm->D-ala) (middle of chain) + 0.005381 two linked disacharide tetrapeptide murein units (uncrosslinked, middle of chain) + 0.005448 two disacharide linked murein units, tetrapeptide corsslinked tetrapeptide (A2pm->D-ala) (middle of chain) + 0.000673 three disacharide linked murein units (tetrapeptide crosslinked tetrapeptide (A2pm->D-ala) & tetrapeptide corsslinked tetrapeptide (A2pm->D-ala)) (middle of chain) → 59.81 ADP + 58.8062 Phosphate + 0.7498 PPi + 59.81 H+ + Biomass in the cytosol. Biomass_Bacteria, no gene assigned.
- ATP + D-Fructose → ADP + D-fructose-6-phosphate in the cytosol. ATP:D-fructose 6-phosphotransferase (EC 2.7.1.1, 2.7.1.4), no gene assigned.
- CTP + D-fructose-6-phosphate → CDP + D-fructose-1,6-bisphosphate in the cytosol. CTP:D-fructose-6-phosphate 1-phosphotransferase (EC 2.7.1.11), no gene assigned.
- UTP + D-fructose-6-phosphate → UDP + D-fructose-1,6-bisphosphate in the cytosol. UTP:D-fructose-6-phosphate 1-phosphotransferase (EC 2.7.1.11), no gene assigned.
- ITP + D-fructose-6-phosphate → IDP + D-fructose-1,6-bisphosphate in the cytosol. ITP:D-fructose-6-phosphate 1-phosphotransferase (EC 2.7.1.11), no gene assigned.
- AMP + ITP ⇌ ADP + IDP in the cytosol. adentylate kinase (ITP) (EC 2.7.4.3), no gene assigned.
- D-glucose-6-phosphate ⇌ D-fructose-6-phosphate in the cytosol. D-Glucose-6-phosphate ketol-isomerase (EC 5.3.1.9), no gene assigned.
- Glycine + Succinyl-CoA ⇌ CoA + 2-Amino-3-oxoadipate in the cytosol. Succinyl-CoA:glycine C-succinyl-transferase(decarboxylating) (EC 2.3.1.37), no gene assigned.
- H+ + 2-Amino-3-oxoadipate → CO2 + 5-Aminolevulinate in the cytosol. Succinyl-CoA:glycine C-succinyl-transferase(decarboxylating) (EC 2.3.1.37), no gene assigned.
- H2O + Glycerophosphodiester → Alcohol + Glycerol-3-phosphate in the cytosol. Glycerophosphodiester glycerophosphohydrolase (EC 3.1.4.46), no gene assigned.
- H2O + Alcohol + R-S-S-R → 2 RSH + ROOH in the cytosol. thiol-containing-reductant:hydroperoxide oxidoreductase (EC 1.11.1.15), no gene assigned.
- 2 RSH + ROOH ⇌ H2O + ROH + R-S-S-R in the cytosol. thiol-containing-reductant:hydroperoxide oxidoreductase (EC 1.11.1.15), no gene assigned.
- Glycerol-3-phosphate + 0.1 Palmitoyl-CoA + 0.03 strcoa + 0.03 Myristoyl-CoA + 0.07 fa11coa + 0.17 fa12coa + 0.01 fa1coa + 0.2 fa3coa + 0.34 fa4coa + 0.05 fa6coa ⇌ CoA + 0.01 1ag3p_BS in the cytosol. G3POA_BS (EC 2.3.1.15), no gene assigned.
- Glycerol-3-phosphate + 0.1 Palmitoyl-CoA + 0.03 strcoa + 0.03 Myristoyl-CoA + 0.07 Iso-C17:0 CoA + 0.17 Anteiso-C17:0 CoA + 0.01 Iso-C14:0 CoA + 0.2 Iso-C15:0 CoA + 0.34 Anteiso-C15:0 CoA + 0.05 Iso-C16:0 CoA ⇌ CoA + 0.01 1ag3p_BS in the cytosol. glycerol-3-phosphate O-acyltransferase (EC 2.3.1.15), no gene assigned.
- Glycerol-3-phosphate + Dodecanoyl-ACP → ACP + 1-dodecanoyl-sn-glycerol 3-phosphate in the cytosol. glycerol-3-phosphate acyltransferase (C12:0) (EC 2.3.1.15), no gene assigned.
- Tetradecenoyl-ACP + 1-tetradec-7-enoyl-sn-glycerol 3-phosphate ⇌ ACP + 1,2-ditetradec-7-enoyl-sn-glycerol 3-phosphate in the cytosol. 1-tetradec-7-enoyl-sn-glycerol 3-phosphate O-acyltransferase (n-C14:1) (EC 2.3.1.51), no gene assigned.
- Octadecenoyl-ACP + 1-octadec-11-enoyl-sn-glycerol 3-phosphate ⇌ ACP + 1,2-dioctadec-11-enoyl-sn-glycerol 3-phosphate in the cytosol. 1-octadec-7-enoyl-sn-glycerol 3-phosphate O-acyltransferase (n-C18:1) (EC 2.3.1.51), no gene assigned.
- Glycerol-3-phosphate + Tetradecenoyl-ACP ⇌ ACP + 1-tetradec-7-enoyl-sn-glycerol 3-phosphate in the cytosol. glycerol-3-phosphate acyltransferase (C14:1) (EC 2.3.1.15), no gene assigned.
- Glycerol-3-phosphate + Octadecenoyl-ACP ⇌ ACP + 1-octadec-11-enoyl-sn-glycerol 3-phosphate in the cytosol. glycerol-3-phosphate acyltransferase (C18:1) (EC 2.3.1.15), no gene assigned.
- H2O + 1-octadec-11-enoyl-sn-glycerol 3-phosphate → H+ + Glycerol-3-phosphate + octadecenoate in the cytosol. Lysophospholipase L1 (2-acylglycerophosphotidate, n-C18:1) (periplasm) (EC 3.1.1.5), no gene assigned.
- Glycerol-3-phosphate + Myristoyl-ACP → ACP + 1-tetradecanoyl-sn-glycerol 3-phosphate in the cytosol. glycerol-3-phosphate acyltransferase (C14:0) (EC 2.3.1.15), no gene assigned.
- Myristoyl-ACP + 1-tetradecanoyl-sn-glycerol 3-phosphate → ACP + 1,2-ditetradecanoyl-sn-glycerol 3-phosphate in the cytosol. 1-tetradecanoyl-sn-glycerol 3-phosphate O-acyltransferase (n-C14:0) (EC 2.3.1.51), no gene assigned.
- CTP + 1,2-ditetradecanoyl-sn-glycerol 3-phosphate ⇌ PPi + CDP-1,2-ditetradecanoylglycerol in the cytosol. CDP-diacylglycerol synthetase (n-C14:0) (EC 2.7.7.41), no gene assigned.
- L-Serine + CDP-1,2-ditetradecanoylglycerol → CMP + H+ + phosphatidylserine ditetradecanoyl in the cytosol. Phosphatidylserine syntase (n-C14:0) (EC 2.7.8.8), no gene assigned.
- 2 H+ + phosphatidylserine ditetradecanoyl ⇌ CO2 + phosphatidylethanolamine ditetradecanoyl in the cytosol. Phosphatidylserine decarboxylase (n-C14:0) (EC 4.1.1.65), no gene assigned.
- H2O + 1-tetradecanoyl-sn-glycerol 3-phosphate → H+ + Glycerol-3-phosphate + Myristic acid in the cytosol. Lysophospholipase L1 (2-acylglycerophosphotidate, n-C14:0) (periplasm) (EC 3.1.1.5), no gene assigned.
- Glycerol-3-phosphate + Palmitoyl-ACP → ACP + 1-hexadecanoyl-sn-glycerol 3-phosphate in the cytosol. glycerol-3-phosphate acyltransferase (C16:0) (EC 2.3.1.15), no gene assigned.
- Palmitoyl-ACP + 1-hexadecanoyl-sn-glycerol 3-phosphate → ACP + 1,2-dihexadecanoyl-sn-glycerol 3-phosphate in the cytosol. 1-hexadecanoyl-sn-glycerol 3-phosphate O-acyltransferase (n-C16:0) (EC 2.3.1.51), no gene assigned.
- CTP + 1,2-dihexadecanoyl-sn-glycerol 3-phosphate ⇌ PPi + CDP-1,2-dihexadecanoylglycerol in the cytosol. CDP-diacylglycerol synthetase (n-C16:0) (EC 2.7.7.41), no gene assigned.
- L-Serine + CDP-1,2-dihexadecanoylglycerol → CMP + H+ + phosphatidylserine dihexadecanoyl in the cytosol. Phosphatidylserine syntase (n-C16:0) (EC 2.7.8.8), no gene assigned.
- 2 H+ + phosphatidylserine dihexadecanoyl ⇌ CO2 + phosphatidylethanolamine dihexadecanoyl in the cytosol. Phosphatidylserine decarboxylase (n-C16:0) (EC 4.1.1.65), no gene assigned.
- H2O + 1-hexadecanoyl-sn-glycerol 3-phosphate → H+ + Glycerol-3-phosphate + Palmitate in the cytosol. Lysophospholipase L1 (2-acylglycerophosphotidate, n-C16:0) (periplasm) (EC 3.1.1.5), no gene assigned.
- Glycerol-3-phosphate + Hexadecenoyl-ACP → ACP + 1-hexadec-9-enoyl-sn-glycerol 3-phosphate in the cytosol. glycerol-3-phosphate acyltransferase (C16:1) (EC 2.3.1.15), no gene assigned.
- Hexadecenoyl-ACP + 1-hexadec-9-enoyl-sn-glycerol 3-phosphate → ACP + 1,2-dihexadec-9-enoyl-sn-glycerol 3-phosphate in the cytosol. 1-hexadec-7-enoyl-sn-glycerol 3-phosphate O-acyltransferase (n-C16:1) (EC 2.3.1.51), no gene assigned.
- CTP + 1,2-dihexadec-9-enoyl-sn-glycerol 3-phosphate ⇌ PPi + CDP-1,2-dihexadec-9-enoylglycerol in the cytosol. CDP-diacylglycerol synthetase (n-C16:1) (EC 2.7.7.41), no gene assigned.
- L-Serine + CDP-1,2-dihexadec-9-enoylglycerol → CMP + H+ + phosphatidylserine dihexadec-9-enoyl in the cytosol. Phosphatidylserine syntase (n-C16:1) (EC 2.7.8.8), no gene assigned.
- 2 H+ + phosphatidylserine dihexadec-9-enoyl ⇌ CO2 + phosphatidylethanolamine dihexadec-9enoyl in the cytosol. Phosphatidylserine decarboxylase (n-C16:1) (EC 4.1.1.65), no gene assigned.
- H2O + 1-hexadec-9-enoyl-sn-glycerol 3-phosphate → H+ + Glycerol-3-phosphate + hexadecenoate in the cytosol. Lysophospholipase L1 (2-acylglycerophosphotidate, n-C16:1) (periplasm) (EC 3.1.1.5), no gene assigned.
- Glycerol-3-phosphate + Octadecanoyl-ACP → ACP + 1-octadecanoyl-sn-glycerol 3-phosphate in the cytosol. glycerol-3-phosphate acyltransferase (C18:0) (EC 2.3.1.15), no gene assigned.
- Octadecanoyl-ACP + 1-octadecanoyl-sn-glycerol 3-phosphate → ACP + 1,2-dioctadecanoyl-sn-glycerol 3-phosphate in the cytosol. 1-octadecanoyl-sn-glycerol 3-phosphate O-acyltransferase (n-C18:0) (EC 2.3.1.51), no gene assigned.
- CTP + 1,2-dioctadecanoyl-sn-glycerol 3-phosphate ⇌ PPi + CDP-1,2-dioctadecanoylglycerol in the cytosol. CDP-diacylglycerol synthetase (n-C18:0) (EC 2.7.7.41), no gene assigned.
- L-Serine + CDP-1,2-dioctadecanoylglycerol → CMP + H+ + phosphatidylserine dioctadecanoyl in the cytosol. Phosphatidylserine syntase (n-C18:0) (EC 2.7.8.8), no gene assigned.
- 2 H+ + phosphatidylserine dioctadecanoyl ⇌ CO2 + phosphatidylethanolamine dioctadecanoyl in the cytosol. Phosphatidylserine decarboxylase (n-C18:0) (EC 4.1.1.65), no gene assigned.
- H2O + 1-octadecanoyl-sn-glycerol 3-phosphate → H+ + Glycerol-3-phosphate + ocdca in the cytosol. Lysophospholipase L1 (2-acylglycerophosphotidate, n-C18:0) (periplasm) (EC 3.1.1.5), no gene assigned.
- Glycerol-3-phosphate + Palmitoyl-CoA → CoA + 1-hexadecanoyl-sn-glycerol 3-phosphate in the cytosol. palmitoyl-glycerol-3-phosphate O-acyltransferase (EC 2.3.1.15), no gene assigned.
- Palmitoyl-CoA + 1-hexadecanoyl-sn-glycerol 3-phosphate → CoA + 1,2-dihexadecanoyl-sn-glycerol 3-phosphate in the cytosol. palmitoyl-1-acylglycerol-3-phosphate O-acyltransferase (EC 2.3.1.51), no gene assigned.
- Glycerol-3-phosphate + Myristoyl-CoA → CoA + 1-tetradecanoyl-sn-glycerol 3-phosphate in the cytosol. myristoyl-glycerol-3-phosphate O-acyltransferase (EC 2.3.1.15), no gene assigned.
- Myristoyl-CoA + 1-tetradecanoyl-sn-glycerol 3-phosphate → CoA + 1,2-ditetradecanoyl-sn-glycerol 3-phosphate in the cytosol. myristoyl-1-acylglycerol-3-phosphate O-acyltransferase (EC 2.3.1.51), no gene assigned.
- Glycerol-3-phosphate + fa11coa → CoA + 1-isoheptadecanoyl-sn-glycerol 3-phosphate in the cytosol. isoheptadecanoyl-glycerol-3-phosphate O-acyltransferase (EC 2.3.1.15), no gene assigned.
- fa11coa + 1-isoheptadecanoyl-sn-glycerol 3-phosphate → CoA + 1,2-diisoheptadecanoyl-sn-glycerol 3-phosphate in the cytosol. isoheptadecanoyl-1-acylglycerol-3-phosphate O-acyltransferase (EC 2.3.1.51), no gene assigned.
- CTP + 1,2-diisoheptadecanoyl-sn-glycerol 3-phosphate ⇌ PPi + CDP-1,2-diisoheptadecanoylglycerol in the cytosol. isoheptadecanoyl-phosphatidate cytidylyltransferase (EC 2.7.7.41), no gene assigned.
- L-Serine + CDP-1,2-diisoheptadecanoylglycerol → CMP + H+ + Diisoheptadecanoylphosphatidylserine in the cytosol. isoheptadecanoyl-CDPdiacylglycerol-serine O-phosphatidyltransferase (EC 2.7.8.8), no gene assigned.
- Glycerol-3-phosphate + fa12coa → CoA + 1-anteisoheptadecanoyl-sn-glycerol 3-phosphate in the cytosol. anteisoheptadecanoyl-glycerol-3-phosphate O-acyltransferase (EC 2.3.1.15), no gene assigned.
- fa12coa + 1-anteisoheptadecanoyl-sn-glycerol 3-phosphate → CoA + 1,2-dianteisoheptadecanoyl-sn-glycerol 3-phosphate in the cytosol. anteisoheptadecanoyl-1-acylglycerol-3-phosphate O-acyltransferase (EC 2.3.1.51), no gene assigned.
- CTP + 1,2-dianteisoheptadecanoyl-sn-glycerol 3-phosphate ⇌ PPi + CDP-1,2-dianteisoheptadecanoylglycerol in the cytosol. anteisoheptadecanoyl-phosphatidate cytidylyltransferase (EC 2.7.7.41), no gene assigned.
- L-Serine + CDP-1,2-dianteisoheptadecanoylglycerol → CMP + H+ + Dianteisoheptadecanoylphosphatidylserine in the cytosol. anteisoheptadecanoyl-CDPdiacylglycerol-serine O-phosphatidyltransferase (EC 2.7.8.8), no gene assigned.
- Glycerol-3-phosphate + fa1coa → CoA + 1-isotetradecanoyl-sn-glycerol 3-phosphate in the cytosol. isotetradecanoyl-glycerol-3-phosphate O-acyltransferase (EC 2.3.1.15), no gene assigned.
- fa1coa + 1-isotetradecanoyl-sn-glycerol 3-phosphate → CoA + 1,2-diisotetradecanoyl-sn-glycerol 3-phosphate in the cytosol. isotetradecanoyl-1-acylglycerol-3-phosphate O-acyltransferase (EC 2.3.1.51), no gene assigned.
- CTP + 1,2-diisotetradecanoyl-sn-glycerol 3-phosphate ⇌ PPi + CDP-1,2-diisotetradecanoylglycerol in the cytosol. isotetradecanoyl-phosphatidate cytidylyltransferase (EC 2.7.7.41), no gene assigned.
- L-Serine + CDP-1,2-diisotetradecanoylglycerol → CMP + H+ + Diisotetradecanoylphosphatidylserine in the cytosol. isotetradecanoyl-CDPdiacylglycerol-serine O-phosphatidyltransferase (EC 2.7.8.8), no gene assigned.
- Glycerol-3-phosphate + fa3coa → CoA + 1-isopentadecanoyl-sn-glycerol 3-phosphate in the cytosol. isopentadecanoyl-glycerol-3-phosphate O-acyltransferase (EC 2.3.1.15), no gene assigned.
- fa3coa + 1-isopentadecanoyl-sn-glycerol 3-phosphate → CoA + 1,2-diisopentadecanoyl-sn-glycerol 3-phosphate in the cytosol. isopentadecanoyl-1-acylglycerol-3-phosphate O-acyltransferase (EC 2.3.1.51), no gene assigned.
- CTP + 1,2-diisopentadecanoyl-sn-glycerol 3-phosphate ⇌ PPi + CDP-1,2-diisopentadecanoylglycerol in the cytosol. isopentadecanoyl-phosphatidate cytidylyltransferase (EC 2.7.7.41), no gene assigned.
- L-Serine + CDP-1,2-diisopentadecanoylglycerol → CMP + H+ + Diisopentadecanoylphosphatidylserine in the cytosol. isopentadecanoyl-CDPdiacylglycerol-serine O-phosphatidyltransferase (EC 2.7.8.8), no gene assigned.
- Glycerol-3-phosphate + fa4coa → CoA + 1-anteisopentadecanoyl-sn-glycerol 3-phosphate in the cytosol. anteisopentadecanoyl-glycerol-3-phosphate O-acyltransferase (EC 2.3.1.15), no gene assigned.
- fa4coa + 1-anteisopentadecanoyl-sn-glycerol 3-phosphate → CoA + 1,2-dianteisopentadecanoyl-sn-glycerol 3-phosphate in the cytosol. anteisopentadecanoyl-1-acylglycerol-3-phosphate O-acyltransferase (EC 2.3.1.51), no gene assigned.
- CTP + 1,2-dianteisopentadecanoyl-sn-glycerol 3-phosphate ⇌ PPi + CDP-1,2-dianteisopentadecanoylglycerol in the cytosol. anteisopentadecanoyl-phosphatidate cytidylyltransferase (EC 2.7.7.41), no gene assigned.
- L-Serine + CDP-1,2-dianteisopentadecanoylglycerol → CMP + H+ + Dianteisopentadecanoylphosphatidylserine in the cytosol. anteisopentadecanoyl-CDPdiacylglycerol-serine O-phosphatidyltransferase (EC 2.7.8.8), no gene assigned.
- Glycerol-3-phosphate + fa6coa → CoA + 1-isohexadecanoyl-sn-glycerol 3-phosphate in the cytosol. isohexadecanoyl-glycerol-3-phosphate O-acyltransferase (EC 2.3.1.15), no gene assigned.
- fa6coa + 1-isohexadecanoyl-sn-glycerol 3-phosphate → CoA + 1,2-diisohexadecanoyl-sn-glycerol 3-phosphate in the cytosol. isohexadecanoyl-1-acylglycerol-3-phosphate O-acyltransferase (EC 2.3.1.51), no gene assigned.
- CTP + 1,2-diisohexadecanoyl-sn-glycerol 3-phosphate ⇌ PPi + CDP-1,2-diisohexadecanoylglycerol in the cytosol. isohexadecanoyl-phosphatidate cytidylyltransferase (EC 2.7.7.41), no gene assigned.
- L-Serine + CDP-1,2-diisohexadecanoylglycerol → CMP + H+ + Diisohexadecanoylphosphatidylserine in the cytosol. isohexadecanoyl-CDPdiacylglycerol-serine O-phosphatidyltransferase (EC 2.7.8.8), no gene assigned.
- ATP + CoA + H+ + ocdca → PPi + AMP + strcoa in the cytosol. fatty-acid-CoA ligase (octadecanoate transport via vectoral Co-A coupling) (EC 6.2.1.3), no gene assigned.
- strcoa + 1-octadecanoyl-sn-glycerol 3-phosphate → CoA + 1,2-dioctadecanoyl-sn-glycerol 3-phosphate in the cytosol. stearoyl-1-acylglycerol-3-phosphate O-acyltransferase (EC 2.3.1.51), no gene assigned.
- ATP + CoA + H+ + hexadecenoate → PPi + AMP + Hexadecenoyl-CoA in the cytosol. fatty-acid-CoA ligase (hexadecenoate transport via vectoral Co-A coupling) (EC 6.2.1.3), no gene assigned.
- ATP + CoA + H+ + octadecenoate → PPi + AMP + Octadecenoyl-CoA in the cytosol. fatty-acid-CoA ligase (octadecenoate transport via vectoral Co-A coupling) (EC 6.2.1.3), no gene assigned.
- H2O + 1-tetradec-7-enoyl-sn-glycerol 3-phosphate → H+ + Glycerol-3-phosphate + tetradecenoate in the cytosol. Lysophospholipase L1 (2-acylglycerophosphotidate, n-C14:1) (periplasm) (EC 3.1.1.5), no gene assigned.
- ATP + CoA + H+ + tetradecenoate → PPi + AMP + Tetradecenoyl-CoA in the cytosol. fatty-acid-CoA ligase (tetradecenoate transport via vectoral Co-A coupling) (EC 6.2.1.3), no gene assigned.
- CTP + 1,2-dioctadec-11-enoyl-sn-glycerol 3-phosphate ⇌ PPi + CDP-1,2-dioctadec-11-enoylglycerol in the cytosol. CDP-diacylglycerol synthetase (n-C18:1) (EC 2.7.7.41), no gene assigned.
- L-Serine + CDP-1,2-dioctadec-11-enoylglycerol → CMP + H+ + phosphatidylserine dioctadec-11-enoyl in the cytosol. Phosphatidylserine syntase (n-C18:1) (EC 2.7.8.8), no gene assigned.
- 2 H+ + phosphatidylserine dioctadec-11-enoyl ⇌ CO2 + phosphatidylethanolamine dioctadec-11-enoyl in the cytosol. Phosphatidylserine decarboxylase (n-C18:1) (EC 4.1.1.65), no gene assigned.
- CTP + 1,2-ditetradec-7-enoyl-sn-glycerol 3-phosphate ⇌ PPi + CDP-1,2-ditetradec-7-enoylglycerol in the cytosol. CDP-diacylglycerol synthetase (n-C14:1) (EC 2.7.7.41), no gene assigned.
- L-Serine + CDP-1,2-ditetradec-7-enoylglycerol → CMP + H+ + phosphatidylserine ditetradec-7-enoyl in the cytosol. Phosphatidylserine syntase (n-C14:1) (EC 2.7.8.8), no gene assigned.
- 2 H+ + phosphatidylserine ditetradec-7-enoyl ⇌ CO2 + phosphatidylethanolamine ditetradec-7-enoyl in the cytosol. Phosphatidylserine decarboxylase (n-C14:1) (EC 4.1.1.65), no gene assigned.
- Dodecanoyl-ACP + 1-dodecanoyl-sn-glycerol 3-phosphate → ACP + 1,2-didodecanoyl-sn-glycerol 3-phosphate in the cytosol. 1-tetradecanoyl-sn-glycerol 3-phosphate O-acyltransferase (n-C12:0) (EC 2.3.1.51), no gene assigned.
- CTP + 1,2-didodecanoyl-sn-glycerol 3-phosphate ⇌ PPi + CDP-1,2-didodecanoylglycerol in the cytosol. CDP-diacylglycerol synthetase (n-C12:0) (EC 2.7.7.41), no gene assigned.
- L-Serine + CDP-1,2-didodecanoylglycerol → CMP + H+ + phosphatidylserine didodecanoyl in the cytosol. Phosphatidylserine syntase (n-C12:0) (EC 2.7.8.8), no gene assigned.
- 2 H+ + phosphatidylserine didodecanoyl ⇌ CO2 + phosphatidylethanolamine didodecanoyl in the cytosol. Phosphatidylserine decarboxylase (n-C12:0) (EC 4.1.1.65), no gene assigned.
- H2O + 1-dodecanoyl-sn-glycerol 3-phosphate → H+ + Glycerol-3-phosphate + ddca in the cytosol. Lysophospholipase L1 (2-acylglycerophosphotidate, n-C12:0) (periplasm) (EC 3.1.1.5), no gene assigned.
- ATP + CoA + H+ + ddca → PPi + AMP + Lauroyl-CoA in the cytosol. fatty-acid-CoA ligase (dodecanoate transport via vectoral Co-A coupling) (EC 6.2.1.3), no gene assigned.
- H2O + Glycerone-phosphate → Phosphate + H+ + Glycerone in the cytosol. Glycerone phosphate phosphohydrolase (alkaline optimum) (EC 3.1.3.1), no gene assigned.
- 2 S + Dethiobiotin → BIOT + H2S in the cytosol. Dethiobiotin:sulfur sulfurtransferase (EC 2.8.1.6), no gene assigned.
- ATP + H+ + BIOT + Apo-[acetyl-CoA carboxylase] → PPi + AMP + Holo-[acetyl-CoA carboxylase] in the cytosol. Biotin:apo-[acetyl-CoA:carbondioxide ligase (ADP-forming)] ligase (EC 6.3.4.15), no gene assigned.
- H2O + sn-glycero-3-Phospho-1-inositol → Glycerol-3-phosphate + L-Inositol in the cytosol. sn-Glycero-3-phospho-1-inositol glycerophosphohydrolase (EC 3.1.4.44, 3.1.4.46), no gene assigned.
- 5-10-Methylenetetrahydrofolate + FADH2 ⇌ FAD + 5-Methyltetrahydrofolate in the cytosol. 5-Methyltetrahyfrofolate:(acceptor) oxidoreductase (EC 1.5.1.20, 1.7.99.5), no gene assigned.
- H2O + Cystathionine ⇌ NH3 + Pyruvate + Homocysteine in the cytosol. Cystathionine L-homocysteine-lyase (deaminating) (EC 4.4.1.8), no gene assigned.
- TPP + ALCTT ⇌ Pyruvate + 2-Hydroxyethyl-ThPP in the cytosol. 2-Acetolactate pyruvate-lyase (carboxylating) (EC 2.2.1.6), no gene assigned.
- CoA + Pyruvate + Oxidizedferredoxin → CO2 + Acetyl-CoA + H+ + Reducedferredoxin in the cytosol. rxn05938 (EC 1.2.7.1), no gene assigned.
- Acetyl-CoA + Histone-L-lysine → CoA + Acetylhistone in the cytosol. Acetyl-CoA:histone acetyltransferase (EC 2.3.1.48), no gene assigned.
- Acetyl-CoA + Phosphinothricin ⇌ CoA + N-Acetylphinothricin in the cytosol. acetyl-CoA:phosphinothricin N-acetyltransferase (EC 2.3.1.183), no gene assigned.
- CoA + 2-Oxobutyrate + Oxidizedferredoxin ⇌ CO2 + H+ + Propionyl-CoA + Reducedferredoxin in the cytosol. 2-oxobutanoate:ferredoxin 2-oxidoreductase (CoA-propionylating) (EC 1.2.7.1, 1.2.7.2), no gene assigned.
- Pyruvate + H+ + Protein N-pros-phosphohistidine → Phosphoenolpyruvate + Protein histidine in the cytosol. Phosphoenolpyruvate:protein-L-histidine N-pros-phosphotransferase (EC 2.7.3.9), no gene assigned.
- Pyruvate + TTP ⇌ Phosphoenolpyruvate + dTDP in the cytosol. rxn90005 (EC 2.7.1.40), no gene assigned.
- CoA + Pyruvate + FMN + H+ → CO2 + Acetyl-CoA + FMNH2 in the cytosol. PDH2 (EC 1.2.7.1), no gene assigned.
- 5-10-Methylenetetrahydrofolate + dUMP + FMNH2 ⇌ FMN + Tetrahydrofolate + dTMP in the cytosol. TMDSf (EC 2.1.1.45), no gene assigned.
- NAD + Tetrahydrofolate → NADH + 3 H+ + Folate in the cytosol. 5,6,7,8-Tetrahydrofolate:NAD+ oxidoreductase (EC 1.5.1.3), no gene assigned.
- NADP + Tetrahydrofolate → NADPH + 3 H+ + Folate in the cytosol. 5,6,7,8-Tetrahydrofolate:NADP+ oxidoreductase (EC 1.5.1.3), no gene assigned.
- 2-Oxobutyrate + 2-Hydroxyethyl-ThPP → TPP + 2-Aceto-2-hydroxybutanoate in the cytosol. (S)-2-Aceto-2-hydroxybutanoate pyruvate-lyase (carboxylating) (EC 2.2.1.6), no gene assigned.
- TPP + D-Xylulose5-phosphate ⇌ Glyceraldehyde3-phosphate + 2-(1,2-Dihydroxyethyl)-TPP in the cytosol. D-xylulose-5-phosphate:thiamin diphosphate (EC 2.2.1.1, 2.2.1.3), no gene assigned.
- TPP + Sedoheptulose7-phosphate ⇌ ribose-5-phosphate + 2-(1,2-Dihydroxyethyl)-TPP in the cytosol. D-Sedoheptulose-7-phosphate:thiamin diphosphate (EC 2.2.1.1), no gene assigned.
- 2 H2O + TPP → 2 Phosphate + 2 H+ + Thiamin in the cytosol. thiamin diphosphatase, extracellular (EC 3.1.3.2), no gene assigned.
- H2O + S-Ribosylhomocysteine → D-Ribose + Homocysteine in the cytosol. S-(5-deoxy-D-ribos-5-yl)-L-homocysteine homocysteine-lyase (EC 4.4.1.21), no gene assigned.
- CTP + Sedoheptulose7-phosphate → CDP + Sedoheptulose 1,7-bisphosphate in the cytosol. CTP:Sedoheptulose 7-phosphate 1-phosphotransferase (EC 2.7.1.11), no gene assigned.
- UTP + Sedoheptulose7-phosphate → UDP + Sedoheptulose 1,7-bisphosphate in the cytosol. UTP:Sedoheptulose 7-phosphate 1-phosphotransferase (EC 2.7.1.11), no gene assigned.
- ITP + Sedoheptulose7-phosphate → IDP + Sedoheptulose 1,7-bisphosphate in the cytosol. ITP:Sedoheptulose 7-phosphate 1-phosphotransferase (EC 2.7.1.11), no gene assigned.
- H2O + Pyrimidine 5'-nucleotide → 3 H+ + ribose-5-phosphate + Pyrimidine in the cytosol. Pyrimidine-5'-nucleotide phosphoribo(deoxyribo)hydrolase (EC 3.2.2.10), no gene assigned.
- Phosphate + H+ + Nebularine ⇌ Purine + Ribose 1-phosphate in the cytosol. Purine nucleoside:orthophosphate ribosyltransferase (EC 2.4.2.1), no gene assigned.
- H2O + 3-Lysolecithin → Carboxylic acid + H+ + Glycerophosphocholine in the cytosol. 2-Acyl-sn-glycero-3-phosphocholine acylhydrolase (EC 3.1.1.5), no gene assigned.
- H2O + D-O-Phosphoserine → Phosphate + H+ + D-Serine in the cytosol. D-O-Phosphoserine phosphohydrolase (EC 3.1.3.3), no gene assigned.
- dTDPglucose ⇌ dTDP-galactose in the cytosol. dTDPglucose 4-epimerase (EC 5.1.3.2), no gene assigned.
- NAD + (S,S)-2,3-Butanediol ⇌ NADH + H+ + (S)-Acetoin in the cytosol. (S,S)-Butane-2,3-diol:NAD+ oxidoreductase (EC 1.1.1.76), no gene assigned.
- H2O + N-Acetylmuramoyl-Ala ⇌ L-Alanine + N-Acetyl-D-muramoate in the cytosol. N-Acetylmuramoyl-Ala amidohydrolase (EC 3.5.1.28), no gene assigned.
- H2O + N-Acetylmuramoyl-Ala ⇌ L-Alanine + N-Acetylmuramate in the cytosol. N-Acetylmuramoyl-Ala amidohydrolase (EC 3.5.1.28), no gene assigned.
- H2O + Globoside → N-Acetyl-D-chondrosamine + Trihexosylceramide in the cytosol. Trihexosylceramide N-acetylhexosaminohydrolase (EC 3.2.1.52), no gene assigned.
- 3-Phospho-D-erythronate ⇌ H2O + Phosphoenol-4-deoxy-3-tetrulosonate in the cytosol. 3-Phospho-D-erythronate hydro-lyase (EC 4.2.1.11), no gene assigned.
- NADP + Phosphate + L-Glutamate1-semialdehyde ⇌ NADPH + L-Glutamyl 1-phosphate in the cytosol. (S)-4-Amino-5-oxopentanoate:NADP+ 5-oxidoreductase (EC 1.2.1.41), no gene assigned.
- NADH + H+ + Androstanolone → NAD + Androstan-3alpha,17beta-diol in the cytosol. Androstan-3alpha,17beta-diol:NAD+ oxidoreductase (EC 1.1.1.53), no gene assigned.
- H2O + Glycoprotein N-acetyl-D-glucosaminyl-phospho-D-mannose → N-Acetyl-D-glucosamine + Glycoprotein phospho-D-mannose in the cytosol. Glycoprotein-N-acetyl-D-glucosaminyl-phospho-D-mannose (EC 3.1.4.45), no gene assigned.
- H2O + 1-Alkenylglycerophosphocholine → H+ + Glycerophosphocholine + Alkenate in the cytosol. 1-(1-Alkenyl)-sn-glycero-3-phosphocholine acylhydrolase (EC 3.1.1.5), no gene assigned.
- H2O + ATP + Selenomethionine ⇌ Phosphate + PPi + Se-Adenosylselenomethionine in the cytosol. ATP:L-methione S-adenosyltransferase (EC 2.5.1.6), no gene assigned.
- NAD + 5beta-Cholestane-3alpha,7alpha,26-triol ⇌ NADH + H+ + 3alpha,7alpha-Dihydroxy-5beta-cholestan-26-al in the cytosol. rxn03282 (EC 1.1.1.1), no gene assigned.
- H2O + NAD + 3alpha,7alpha-Dihydroxy-5beta-cholestan-26-al → NADH + 2 H+ + 3alpha,7alpha-Dihydroxy-5beta-cholestanate in the cytosol. 3alpha,7alpha-Dihydroxy-5beta-cholestan-26-al:NAD+ oxidoreductase (EC 1.2.1.3), no gene assigned.
- H2O + Selenocystathionine ⇌ NH3 + 2-Oxobutyrate + Selenocysteine in the cytosol. Selenocystathionine Lysteine-lyase (deaminating) (EC 4.4.1.1), no gene assigned.
- H2O + Se-Adenosylselenohomocysteine ⇌ Adenosine + Selenohomocysteine in the cytosol. Se-Adenosylselenohomocysteine hydrolase (EC 3.3.1.1), no gene assigned.
- 2 H2O + 4 H+ + Bilirubin-bisglucuronoside → 2 Glucuronate + D-Urobilinogen in the cytosol. Bilirubin beta-diglucuronide glucuronosohydrolase (EC 3.2.1.31), no gene assigned.
- 2 H2O + 6 H+ + Bilirubin-bisglucuronoside + Donor ⇌ 2 Glucuronate + D-Urobilinogen + Oxidized donor in the cytosol. Bilirubin beta-diglucuronide glucuronosohydrolase (EC 1.-.-.-, 3.2.1.31), no gene assigned.
- ATP + NH3 + Undecaprenyl-diphospho-N-acetylmuramoyl--N-acetylglucosamine-L-ala-D-glu-meso-2-6-diaminopimeloyl-D-ala-D-ala → ADP + Phosphate + H+ + Undecaprenyl-diphospho-N-acetylmuramoyl-(N-acetylglucosamine)-L-alanyl-D-glutaminyl-meso-2,6-diaminopimeloyl-D-alanyl-D-alanine in the cytosol. Undecaprenyl-diphospho-N-acetylmuramoyl-(N-acetylglucosamine)- (EC 6.3.1.2), no gene assigned.
- H2O + GQ1 → Neu5Ac + GT1b in the cytosol. Acylneuraminyl hydrolase (EC 3.2.1.18), no gene assigned.
- H2O + GT1b → Neu5Ac + GD1b in the cytosol. rxn03467 (EC 3.2.1.18), no gene assigned.
- trans-3-Chloro-2-propene-1-ol → 2 H+ + 3-Chloroallyl aldehyde in the cytosol. rxn03548 (EC 1.1.1.1), no gene assigned.
- cis-3-Chloro-2-propene-1-ol → 2 H+ + 3-Chloroallyl aldehyde in the cytosol. rxn03549 (EC 1.1.1.1), no gene assigned.
- Isopentenyldiphosphate + all-trans-Hexaprenyl diphosphate → PPi + all-trans-Heptaprenyl diphosphate in the cytosol. trans-hexaprenyltranstransferase (EC 2.5.1.30), no gene assigned.
- Undecaprenylphosphate + UDP-N-acetylmuramoyl-L-alanyl-D-glutamyl-L-lysyl-D-alanyl-D-alanine ⇌ UMP + N-acetylmuramoyl-L-alanyl-D-glutamyl-L-lysyl-D-alanyl-D-alanine-diphosphoundecaprenol in the cytosol. UDPMurAc(oyl-L-Ala-D-gamma-Glu-L-Lys-D-Ala-D-Ala):undecaprenyl- (EC 2.7.8.13), no gene assigned.
- UDP-N-acetylglucosamine + N-acetylmuramoyl-L-alanyl-D-glutamyl-L-lysyl-D-alanyl-D-alanine-diphosphoundecaprenol ⇌ UDP + Undecaprenyl-diphospho-N-acetylmuramoyl-(N-acetylglucosamine)-L-alanyl-D-glutamyl-L-lysyl-D-alanyl-D-alanine in the cytosol. UDP-N-acetylglucosamine-N-acetylmuramyl-(pentapeptide)pyrophosphoryl-undecaprenol N-acetylglucosamine transferase (EC 2.4.1.227), no gene assigned.
- ATP + NH3 + Undecaprenyl-diphospho-N-acetylmuramoyl-(N-acetylglucosamine)-L-alanyl-D-glutamyl-L-lysyl-D-alanyl-D-alanine → ADP + Phosphate + H+ + Undecaprenyl-diphospho-N-acetylmuramoyl-(N-acetylglucosamine)-L-alanyl-D-glutaminyl-L-lysyl-D-alanyl-D-alanine in the cytosol. Undecaprenyl-diphospho-N-acetylmuramoyl-(N-acetylglucosamine)- (EC 6.3.1.2), no gene assigned.
- NADPH + H+ + 2-Aminomalonate semialdehyde → NADP + L-Serine in the cytosol. L-serine:NADP+ 3-oxidoreductase (EC 1.1.1.276), no gene assigned.
- L-Serine + CDP-diacylglycerol → CMP + phosphatidylserine (Ecoli) in the cytosol. Phosphatidylserine syntase (Ecoli) (EC 2.7.8.8), no gene assigned.
- H+ + phosphatidylserine (Ecoli) → CO2 + Phosphatidylethanolamine (Ecoli) in the cytosol. Phosphatidylserine decarboxylase (Ecoli) (EC 4.1.1.65), no gene assigned.
- Isopentenyldiphosphate + all trans Decaprenyl diphosphate → PPi + Bactoprenyl diphosphate in the cytosol. di-trans,poly-cis-decaprenyl-diphosphate:isopentenyl-diphosphate (EC 2.5.1.31), no gene assigned.
- Undecaprenyl-diphospho-N-acetylmuramoyl--N-acetylglucosamine-L-ala-D-glu-meso-2-6-diaminopimeloyl-D-ala-D-ala + two linked disacharide pentapeptide murein units (uncrosslinked, middle of chain) ⇌ Bactoprenyl diphosphate + three linked disacharide pentapeptide murein units (uncrosslinked, middle of chain) in the cytosol. murein polymerizing transglycosylase 2 (three linked units), no gene assigned.
- three linked disacharide pentapeptide murein units (uncrosslinked, middle of chain) ⇌ 2 D-Alanine + three disacharide linked murein units (pentapeptide crosslinked tetrapeptide (A2pm->D-ala) tetrapeptide corsslinked tetrapeptide (A2pm->D-ala)) (middle of chain) in the cytosol. murein crosslinking transpeptidase 1A:(A2pm->D-ala) (periplasm), no gene assigned.
- H2O + two disacharide linked murein units, pentapeptide crosslinked tetrapeptide (A2pm->D-ala) (middle of chain) ⇌ D-Alanine + two disacharide linked murein units, tetrapeptide corsslinked tetrapeptide (A2pm->D-ala) (middle of chain) in the cytosol. murein D,D-carboxypeptidase (murein5px4p) (periplasm) (EC 3.4.16.4), no gene assigned.
- H2O + three disacharide linked murein units (pentapeptide crosslinked tetrapeptide (A2pm->D-ala) tetrapeptide corsslinked tetrapeptide (A2pm->D-ala)) (middle of chain) ⇌ D-Alanine + three disacharide linked murein units (tetrapeptide crosslinked tetrapeptide (A2pm->D-ala) & tetrapeptide corsslinked tetrapeptide (A2pm->D-ala)) (middle of chain) in the cytosol. murein D,D-carboxypeptidase (murein5px4px4p) (periplasm) (EC 3.4.16.4), no gene assigned.
- H2O + two linked disacharide pentapeptide murein units (uncrosslinked, middle of chain) ⇌ D-Alanine + two linked disacharide pentapeptide and tetrapeptide murein units (uncrosslinked, middle of chain) in the cytosol. murein D,D-carboxypeptidase (murein5p5p) (periplasm) (EC 3.4.16.4), no gene assigned.
- H2O + two linked disacharide pentapeptide and tetrapeptide murein units (uncrosslinked, middle of chain) ⇌ D-Alanine + two linked disacharide tetrapeptide murein units (uncrosslinked, middle of chain) in the cytosol. murein D,D-carboxypeptidase (murein5p4p) (periplasm) (EC 3.4.16.4), no gene assigned.
- H2O + two linked disacharide pentapeptide and tripeptide murein units (uncrosslinked, middle of chain) ⇌ D-Alanine + two linked disacharide tetrapeptide and tripeptide murein units (uncrosslinked, middle of chain) in the cytosol. murein D,D-carboxypeptidase (murein5p3p) (periplasm) (EC 3.4.16.4), no gene assigned.
- H2O + two linked disacharide tetrapeptide and tripeptide murein units (uncrosslinked, middle of chain) ⇌ D-Alanine + two linked disacharide tripeptide murein units (uncrosslinked, middle of chain) in the cytosol. murein L,D-carboxypeptidase (murein4p3p) (periplasm) (EC 3.4.17.13), no gene assigned.
- 45 ATP + 45 D-Alanine + Prenol-45n teichoic acid → 45 PPi + 45 AMP + Prenol-45n teichoic acid-alanine substituted in the cytosol. D-alanine-poly(phosphoribitol) ligase (EC 6.1.1.13), no gene assigned.
- H2O + two disacharide linked murein units, pentapeptide crosslinked tetrapeptide (A2pm->D-ala) (middle of chain) ⇌ two linked disacharide pentapeptide and tetrapeptide murein units (uncrosslinked, middle of chain) in the cytosol. murein D,D-endopeptidase (murein5px4p) (periplasm), no gene assigned.
- H2O + 5'-Ribonucleotide → Phosphate + H+ + Ribonucleoside in the cytosol. 5'-ribonucleotide phosphohydrolase (EC 3.1.3.5), no gene assigned.
- ATP + CoA + H+ + fa1 → PPi + AMP + fa1coa in the cytosol. FACOAL140(ISO) (EC 6.2.1.3), no gene assigned.
- ATP + CoA + H+ + fa4 → PPi + AMP + fa4coa in the cytosol. FACOAL150(anteiso) (EC 6.2.1.3), no gene assigned.
- ATP + CoA + H+ + fa3 → PPi + AMP + fa3coa in the cytosol. FACOAL150(ISO) (EC 6.2.1.3), no gene assigned.
- ATP + CoA + H+ + fa6 → PPi + AMP + fa6coa in the cytosol. FACOAL160(ISO) (EC 6.2.1.3), no gene assigned.
- ATP + CoA + H+ + fa12 → PPi + AMP + fa12coa in the cytosol. FACOAL170(anteiso) (EC 6.2.1.3), no gene assigned.
- ATP + CoA + H+ + fa11 → PPi + AMP + fa11coa in the cytosol. FACOAL170(ISO) (EC 6.2.1.3), no gene assigned.
- H2O2 + 2 Cl- + 2 RH ⇌ 2 H2O + 2 RCl in the cytosol. Chloride:hydrogen-peroxide oxidoreductase (EC 1.11.1.10), no gene assigned.
- H2O2 + Cl- + RH ⇌ 2 H2O + RCl in the cytosol. chloride:hydrogen-peroxide oxidoreductase (EC 1.11.1.10), no gene assigned.
- NADH + NH3 + 2-Oxo acid → H2O + NAD + alpha-Amino acid in the cytosol. rxn05778 (EC 1.4.1.1, 1.4.1.2, 1.4.1.3, 1.4.1.4, 1.4.1.5, 1.4.1.7, 1.4.1.8, 1.4.1.9, 1.4.1.10, 1.4.1.12, 1.4.1.15, 1.4.1.19, 1.4.1.20), no gene assigned.
- NADPH + NH3 + 2-Oxo acid → H2O + NADP + alpha-Amino acid in the cytosol. rxn05779 (EC 1.4.1.1, 1.4.1.2, 1.4.1.3, 1.4.1.4, 1.4.1.5, 1.4.1.7, 1.4.1.8, 1.4.1.9, 1.4.1.10, 1.4.1.12, 1.4.1.15, 1.4.1.19, 1.4.1.20), no gene assigned.
- H2O + 3-Acylpyruvate → Pyruvate + Carboxylic acid + H+ in the cytosol. 3-Acylpyruvate acylhydrolase (EC 3.7.1.5), no gene assigned.
- NADH + H+ + Ketone → NAD + Secondary alcohol in the cytosol. Secondary_alcohol:NAD+ oxidoreductase (EC 1.1.1.1), no gene assigned.
- H2O + Phosphate monoester → Phosphate + Alcohol + H+ in the cytosol. Orthophosphoric-monoester phosphohydrolase (alkaline optimum) (EC 3.1.3.1, 3.1.3.2), no gene assigned.
- 2 S-Adenosyl-L-methionine + S + Dethiobiotin → 2 L-Methionine + BIOT + 2 5'-Deoxyadenosine in the cytosol. Dethiobiotin:sulfur sulfurtransferase (EC 2.8.1.6), no gene assigned.
- S-Adenosyl-L-methionine + Dihydroflavodoxin + [Formate C-acetyltransferase]-glycine ⇌ L-Methionine + 5'-Deoxyadenosine + Flavodoxin semiquinone + [Formate C-acetyltransferase]-glycin-2-yl radical in the cytosol. Formate acetyltransferase-glycine (EC 1.97.1.4), no gene assigned.
- H2O + L-Methionine + trdox ⇌ trdrd + L-Methionine (S)-S-oxide in the cytosol. L-methionine:thioredoxin-disulfide S-oxidoreductase (EC 1.8.4.11, 1.8.4.13), no gene assigned.
- H2S2O3 + O-Acetyl-L-serine + trdrd → Acetate + Sulfite + L-Cysteine + trdox in the cytosol. cysteine synthase (Thiosulfate) (EC 4.2.99.8, 2.5.1.47, 2.5.1.49), no gene assigned.